L-methionine biosynthesis via de novo pathway in Bordetella petrii DSM 12804

Class: Amino-acid biosynthesis. Proteins placed by automatic annotation (unreviewed entries).

Sub-pathway: L-homoserine from L-aspartate
Step 1 of 3: aspartate kinase (EC 2.7.2.4). Genes: lysC (Bpet3447, A9HXJ3)
  L-aspartate + ATP = 4-phospho-L-aspartate + ADP [RHEA:23776]
Step 2 of 3: aspartate-semialdehyde dehydrogenase (EC 1.2.1.11). Genes: asd (Bpet2848, A9IRL6)
  L-aspartate 4-semialdehyde + phosphate + NADP(+) = 4-phospho-L-aspartate + NADPH + H(+) [RHEA:24284]

Sub-pathway: L-methionine from L-homocysteine (MetH route)
Step 1 of 1: methionine synthase (EC 2.1.1.13). Genes: metH (Bpet0494, A9I155)
  (6S)-5-methyl-5,6,7,8-tetrahydrofolate + L-homocysteine = (6S)-5,6,7,8-tetrahydrofolate + L-methionine [RHEA:11172]

Not placed at a step:
Other members. Genes: hom (Bpet2747, A9IQR6)
